Isopentenyl diphosphate biosynthesis via DXP pathway in Helicobacter saguini

Class: Isoprenoid biosynthesis. Proteins placed by automatic annotation (unreviewed entries).

Sub-pathway: isopentenyl diphosphate from 1-deoxy-D-xylulose 5-phosphate
Step 1 of 6: 1-deoxy-D-xylulose-5-phosphate reductoisomerase (EC 1.1.1.267). Genes: dxr (LS64_004845, A0A347VNX8)
  2-C-methyl-D-erythritol 4-phosphate + NADP(+) = 1-deoxy-D-xylulose 5-phosphate + NADPH + H(+) [RHEA:13717]
Step 4 of 6: 2-C-methyl-D-erythritol 2,4-cyclodiphosphate synthase (EC 4.6.1.12); 2-C-methyl-D-erythritol 4-phosphate cytidylyltransferase (EC 2.7.7.60). Genes: ispDF (LS64_000295, A0A347VJE3)
  4-CDP-2-C-methyl-D-erythritol 2-phosphate = 2-C-methyl-D-erythritol 2,4-cyclic diphosphate + CMP [RHEA:23864]
  2-C-methyl-D-erythritol 4-phosphate + CTP + H(+) = 4-CDP-2-C-methyl-D-erythritol + diphosphate [RHEA:13429]
Step 5 of 6: (E)-4-hydroxy-3-methylbut-2-enyl-diphosphate synthase (flavodoxin) (EC 1.17.7.3). Genes: ispG (LS64_009365, A0A347VPS5)
  (2E)-4-hydroxy-3-methylbut-2-enyl diphosphate + oxidized [flavodoxin] + H2O + 2 H(+) = 2-C-methyl-D-erythritol 2,4-cyclic diphosphate + reduced [flavodoxin] [RHEA:43604]
Step 6 of 6: 4-hydroxy-3-methylbut-2-enyl diphosphate reductase (EC 1.17.7.4). Genes: ispH (LS64_007545, A0A347VS93)
  isopentenyl diphosphate + 2 oxidized [2Fe-2S]-[ferredoxin] + H2O = (2E)-4-hydroxy-3-methylbut-2-enyl diphosphate + 2 reduced [2Fe-2S]-[ferredoxin] + 2 H(+) [RHEA:24488]
  dimethylallyl diphosphate + 2 oxidized [2Fe-2S]-[ferredoxin] + H2O = (2E)-4-hydroxy-3-methylbut-2-enyl diphosphate + 2 reduced [2Fe-2S]-[ferredoxin] + 2 H(+) [RHEA:24825]
